Organism: Mucilaginibacter auburnensis. Proteins placed by automatic annotation (unreviewed entries).

Member: 3-deoxy-8-phosphooctulonate synthase (EC 2.5.1.55). Genes: CLV57_2506 (A0A2H9VM45)
  D-arabinose 5-phosphate + phosphoenolpyruvate + H2O = 3-deoxy-alpha-D-manno-2-octulosonate-8-phosphate + phosphate [RHEA:14053]

Pathway: lipopolysaccharide biosynthesis (bacterial outer membrane biogenesis) in Mucilaginibacter auburnensis.
